# Atrazine degradation - Tardiphaga alba
KEGG pathway talz00791
Organism: Tardiphaga alba (Prokaryotes > Bacteria > Alphaproteobacteria > Tardiphaga)
Derived from the reference map by orthology, which does not show that the pathway is active here.
Class: Metabolism > Xenobiotics biodegradation and metabolism

## Reactions
  Urea => CO2. Urea + H2O <=> CO2 + 2 Ammonia (R00131, EC 3.5.1.5). Catalysed by urease subunit alpha: ureC (RPMA_23265); urease subunit beta: RPMA_23270; urease subunit gamma: RPMA_23275.
  Urea-1-carboxylate => CO2. Urea-1-carboxylate + H2O <=> 2 CO2 + 2 Ammonia (R00005, EC 3.5.1.54). Catalysed by allophanate hydrolase: atzF (RPMA_02775).
  Urea => HCO3-. Urea + 2 H2O <=> HCO3- + 2 Ammonia (R13420, EC 3.5.1.5). Catalysed by urease subunit alpha: ureC; urease subunit beta: RPMA_23270; urease subunit gamma: RPMA_23275.
  1-Carboxybiuret => Urea-1,3-dicarboxylate. 1-Carboxybiuret + H2O <=> Urea-1,3-dicarboxylate + Ammonia (R12333, EC 3.5.1.131). Catalysed by 1-carboxybiuret hydrolase: RPMA_27335.
  Triuret + H2O <=> 1-Carboxybiuret + Ammonia (R13636, EC 3.5.2.-). Catalysed by triuret hydrolase: RPMA_02785.
